Peroxisome - Phocaeicola coprophilus
KEGG pathway pcop04146
Organism: Phocaeicola coprophilus (Prokaryotes > Bacteria > Bacteroidota > Phocaeicola)
The steps and any description are KEGG's general ones. This genome's genes are matched to them by orthology.
Class: Cellular Processes > Transport and catabolism

Peroxisomes are essential organelles that play a key role in redox signalling and lipid homeostasis. They contribute to many crucial metabolic processes such as fatty acid oxidation, biosynthesis of ether lipids and free radical detoxification. The biogenesis of peroxisomes starts with the early peroxins PEX3, PEX16 and PEX19 and proceeds via several steps. The import of membrane proteins into peroxisomes needs PEX19 for recognition, targeting and insertion via docking at PEX3. Matrix proteins in the cytosol are recognized by peroxisomal targeting signals (PTS) and transported to the docking complex at the peroxisomal membrane. Peroxisomes' deficiencies lead to severe and often fatal inherited peroxisomal disorders (PD). PDs are usually classified in two groups. The first group is disorders of peroxisome biogenesis which include Zellweger syndrome, and the second group is single peroxisomal enzyme deficiencies.

[Genes]
  I6J50_03515: AMP-binding protein [K01897; EC 6.2.1.3]
  I6J50_08380: AMP-binding protein [K01897; EC 6.2.1.3]
  I6J50_16800: long-chain fatty acid--CoA ligase [K01897; EC 6.2.1.3]
  nudC (I6J50_04620): NAD(+) diphosphatase [K03426; EC 3.6.1.22]
  icd (I6J50_01380): NADP-dependent isocitrate dehydrogenase [K00031; EC 1.1.1.42]
  I6J50_04985: catalase [K03781; EC 1.11.1.6]
  I6J50_17110: superoxide dismutase [K04564; EC 1.15.1.1]
